AMP biosynthesis via de novo pathway in Pelagivirga sediminicola

Class: Purine metabolism. Proteins placed by automatic annotation (unreviewed entries).

Sub-pathway: AMP from IMP
Step 1 of 2: adenylosuccinate synthase (EC 6.3.4.4). Genes: purA (DC366_03335, A0A2T7GC13)
  IMP + L-aspartate + GTP = N(6)-(1,2-dicarboxyethyl)-AMP + GDP + phosphate + 2 H(+) [RHEA:15753]
Step 2 of 2: adenylosuccinate lyase (EC 4.3.2.2). Genes: DC366_11835 (A0A2T7G5U7)
  (2S)-2-[5-amino-1-(5-phospho-beta-D-ribosyl)imidazole-4-carboxamido]succinate = 5-amino-1-(5-phospho-beta-D-ribosyl)imidazole-4-carboxamide + fumarate [RHEA:23920]
  N(6)-(1,2-dicarboxyethyl)-AMP = fumarate + AMP [RHEA:16853]
